# Photosynthesis > photorespiration > hydroxypyruvate reductase activities

Organism: Petunia axillaris
Source: MapMan bin assignment (PLAZA 5.0)

Photosynthesis > photorespiration > hydroxypyruvate reductase activities > peroxisomal hydroxypyruvate reductase (HPR1) (1):
Peaxi162Scf00362g00646

Photosynthesis > photorespiration > hydroxypyruvate reductase activities > non-peroxisomal hydroxypyruvate reductase (HPR) (8):
Peaxi162Scf00015g00041, Peaxi162Scf00034g00052, Peaxi162Scf00620g00539, Peaxi162Scf00071g00082, Peaxi162Scf00015g00040, Peaxi162Scf00988g00213, Peaxi162Scf00988g00324, Peaxi162Scf00988g00210

Identifier: 1.3.6
Parent bin: Photosynthesis > photorespiration
Child terms with annotated genes: Photosynthesis > photorespiration > hydroxypyruvate reductase activities > peroxisomal hydroxypyruvate reductase (HPR1) (1); Photosynthesis > photorespiration > hydroxypyruvate reductase activities > non-peroxisomal hydroxypyruvate reductase (HPR) (8)
